MapMan bin: Carbohydrate metabolism > nucleotide sugar biosynthesis > UDP-D-glucuronic acid biosynthesis > myo-inositol oxidation pathway (MIOP) > D-glucuronic acid kinase
Species: Carpinus fangiana
Database: MapMan bin assignment (PLAZA 5.0)
Identifier: 3.13.3.2.2
Parent bin: Carbohydrate metabolism > nucleotide sugar biosynthesis > UDP-D-glucuronic acid biosynthesis > myo-inositol oxidation pathway (MIOP)

Genes assigned to this bin (1):
- Cfa007339
